Thiamine diphosphate biosynthesis in Naegleria gruberi

Class: Cofactor biosynthesis. Proteins placed by automatic annotation (unreviewed entries).

Sub-pathway: thiamine phosphate from 4-amino-2-methyl-5-diphosphomethylpyrimidine and 4-methyl-5-(2-phosphoethyl)-thiazole
Step 1 of 1: thiamine phosphate synthase (EC 2.5.1.3); hydroxyethylthiazole kinase (EC 2.7.1.50). Genes: NAEGRDRAFT_78019 (D2V0B2)
  2-(2-carboxy-4-methylthiazol-5-yl)ethyl phosphate + 4-amino-2-methyl-5-(diphosphooxymethyl)pyrimidine + 2 H(+) = thiamine phosphate + CO2 + diphosphate [RHEA:47848]
  4-methyl-5-(2-phosphooxyethyl)-thiazole + 4-amino-2-methyl-5-(diphosphooxymethyl)pyrimidine + H(+) = thiamine phosphate + diphosphate [RHEA:22328]
  2-[(2R,5Z)-2-carboxy-4-methylthiazol-5(2H)-ylidene]ethyl phosphate + 4-amino-2-methyl-5-(diphosphooxymethyl)pyrimidine + 2 H(+) = thiamine phosphate + CO2 + diphosphate [RHEA:47844]
  5-(2-hydroxyethyl)-4-methylthiazole + ATP = 4-methyl-5-(2-phosphooxyethyl)-thiazole + ADP + H(+) [RHEA:24212]
